A KEGG organism pathway
Organism: Limnobaculum parvum (Prokaryotes > Bacteria > Enterobacteria > Limnobaculum)
The steps and any description are KEGG's general ones. This genome's genes are matched to them by orthology.

## Reaction sequence 1
Step 1: UDP => dUDP. dUDP + Thioredoxin disulfide + H2O <=> Thioredoxin + UDP (R02018, EC 1.17.4.1). Catalysed by ribonucleoside-diphosphate reductase alpha chain: HYN51_15570; ribonucleoside-diphosphate reductase beta chain: HYN51_15565.
Step 2: dUDP <=> dUTP. ATP + dUDP <=> ADP + dUTP (R02331, EC 2.7.4.6). Catalysed by nucleoside-diphosphate kinase: HYN51_13940.
Step 3: dUTP => dUMP. dUTP + H2O <=> dUMP + Diphosphate (R02100, EC 3.6.1.23). Catalysed by dUTP diphosphatase: HYN51_09075.
Step 4: dUMP => dTMP. dUMP + 5,10-Methylenetetrahydrofolate <=> Dihydrofolate + dTMP (R02101, EC 2.1.1.45). Catalysed by thymidylate synthase: HYN51_13390.
Step 5: dTMP => dTDP. ATP + dTMP <=> ADP + dTDP (R02094, EC 2.7.4.9). Catalysed by dTMP kinase: HYN51_01845.
Step 6: dTDP <=> dTTP. ATP + dTDP <=> ADP + dTTP (R02093, EC 2.7.4.6). Catalysed by nucleoside-diphosphate kinase: HYN51_13940.

## Reaction sequence 2
Step 1: UMP <=> UDP. ATP + UMP <=> ADP + UDP (R00158, EC 2.7.4.22). Catalysed by uridylate kinase: HYN51_13590.
Step 2: UDP <=> UTP. ATP + UDP <=> ADP + UTP (R00156, EC 2.7.4.6). Catalysed by nucleoside-diphosphate kinase: HYN51_13940.
Step 3: UTP => CTP. ATP + UTP + Ammonia <=> ADP + Orthophosphate + CTP (R00571, EC 6.3.4.2). Catalysed by CTP synthase: pyrG (HYN51_04915). Alternatively: ATP + UTP + L-Glutamine + H2O <=> ADP + Orthophosphate + CTP + L-Glutamate (R00573, EC 6.3.4.2). Catalysed by CTP synthase: pyrG.
Step 4: CTP <=> CDP. ATP + CDP <=> ADP + CTP (R00570, EC 2.7.4.6). Catalysed by nucleoside-diphosphate kinase: HYN51_13940.

## Reaction sequence 3
Step 1: ADP => dADP. dADP + Thioredoxin disulfide + H2O <=> Thioredoxin + ADP (R02017, EC 1.17.4.1). Catalysed by ribonucleoside-diphosphate reductase alpha chain: HYN51_15570; ribonucleoside-diphosphate reductase beta chain: HYN51_15565.
Step 2: dADP => dATP. ATP + dADP <=> ADP + dATP (R01137, EC 2.7.4.6). Catalysed by nucleoside-diphosphate kinase: HYN51_13940.
Step 3: New starting compound: GDP => dGDP. dGDP + Thioredoxin disulfide + H2O <=> GDP + Thioredoxin (R02019, EC 1.17.4.1). Catalysed by ribonucleoside-diphosphate reductase alpha chain: HYN51_15570; ribonucleoside-diphosphate reductase beta chain: HYN51_15565.
Step 4: dGDP => dGTP. ATP + dGDP <=> ADP + dGTP (R01857, EC 2.7.4.6). Catalysed by nucleoside-diphosphate kinase: HYN51_13940.
Step 5: New starting compound: CDP => dCDP. dCDP + Thioredoxin disulfide + H2O <=> Thioredoxin + CDP (R02024, EC 1.17.4.1). Catalysed by ribonucleoside-diphosphate reductase alpha chain: HYN51_15570; ribonucleoside-diphosphate reductase beta chain: HYN51_15565.
Step 6: dCDP <=> dCTP. ATP + dCDP <=> ADP + dCTP (R02326, EC 2.7.4.6). Catalysed by nucleoside-diphosphate kinase: HYN51_13940.
Step 7: New starting compound: UDP => dUDP. Reaction R02018 (HYN51_15570, HYN51_15565), as in step 1 of reaction sequence 1.
Step 8: dUDP <=> dUTP. Reaction R02331 (HYN51_13940), as in step 2 of reaction sequence 1.

## Reaction sequence 4
Step 1: L-Glutamine => Carbamoyl phosphate. 2 ATP + L-Glutamine + HCO3- + H2O <=> 2 ADP + Orthophosphate + L-Glutamate + Carbamoyl phosphate (R00575, EC 6.3.5.5). Catalysed by carbamoyl-phosphate synthase large subunit: carB (HYN51_05840); carbamoyl-phosphate synthase small subunit: HYN51_05845.
Step 2: Carbamoyl phosphate => N-Carbamoyl-L-aspartate. Carbamoyl phosphate + L-Aspartate <=> Orthophosphate + N-Carbamoyl-L-aspartate (R01397, EC 2.1.3.2). Catalysed by aspartate carbamoyltransferase catalytic subunit: HYN51_13570.
Step 3: N-Carbamoyl-L-aspartate <=> (S)-Dihydroorotate. (S)-Dihydroorotate + H2O <=> N-Carbamoyl-L-aspartate (R01993, EC 3.5.2.3). Catalysed by dihydroorotase: HYN51_13575.
Step 4: (S)-Dihydroorotate <=> Orotate. (S)-Dihydroorotate + Quinone <=> Orotate + Hydroquinone (R01868, EC 1.3.5.2). Catalysed by dihydroorotate dehydrogenase: HYN51_00075.
Step 5: Orotate + 5-Phospho-alpha-D-ribose 1-diphosphate <=> Orotidine 5'-phosphate. Orotidine 5'-phosphate + Diphosphate <=> Orotate + 5-Phospho-alpha-D-ribose 1-diphosphate (R01870, EC 2.4.2.10). Catalysed by orotate phosphoribosyltransferase: HYN51_10905.
Step 6: Orotidine 5'-phosphate => UMP. Orotidine 5'-phosphate <=> UMP + CO2 (R00965, EC 4.1.1.23). Catalysed by orotidine-5'-phosphate decarboxylase: HYN51_00710.

## Further reactions
3-Ureidopropionate => beta-Alanine. 3-Ureidopropionate + H2O <=> beta-Alanine + CO2 + Ammonia (R00905, EC 3.5.1.6). Catalysed by beta-ureidopropionase / N-carbamoyl-L-amino-acid hydrolase: HYN51_00580.
(R)-3-Ureidoisobutyrate => (R)-3-Amino-2-methylpropanoate. (R)-3-Ureidoisobutyrate + H2O <=> (R)-3-Amino-2-methylpropanoate + CO2 + Ammonia (R04666, EC 3.5.1.6). Catalysed by beta-ureidopropionase / N-carbamoyl-L-amino-acid hydrolase: HYN51_00580.
3-Oxopropanoate => 3-Hydroxypropanoate. 3-Hydroxypropanoate + NADP+ <=> 3-Oxopropanoate + NADPH + H+ (R09289, EC 1.1.1.-). Catalysed by 3-hydroxy acid dehydrogenase / malonic semialdehyde reductase: HYN51_01510.
Uracil => UMP. UMP + Diphosphate <=> Uracil + 5-Phospho-alpha-D-ribose 1-diphosphate (R00966, EC 2.4.2.9). Catalysed by uracil phosphoribosyltransferase: HYN51_14220.
UMP => Uridine. UMP + H2O <=> Uridine + Orthophosphate (R00963, EC 3.1.3.5). Catalysed by 5'-nucleotidase: HYN51_02360; 5'/3'-nucleotidase: HYN51_04830.
UMP => Uracil. UMP + H2O <=> Uracil + D-Ribose 5-phosphate (R12955, EC 3.2.2.10). Catalysed by pyrimidine/purine-5'-nucleotide nucleosidase: HYN51_13515.
Uridine <=> Uracil. Uridine + Orthophosphate <=> Uracil + alpha-D-Ribose 1-phosphate (R01876, EC 2.4.2.2). Catalysed by pyrimidine-nucleoside phosphorylase: deoA (HYN51_09365); purine/pyrimidine-nucleoside phosphorylase: HYN51_01660.
dUMP => dUDP. ATP + dUMP <=> ADP + dUDP (R02098, EC 2.7.4.9). Catalysed by dTMP kinase: HYN51_01845.
dUMP => Deoxyuridine. dUMP + H2O <=> Deoxyuridine + Orthophosphate (R02102, EC 3.1.3.5, 3.1.3.89). Catalysed by 5'-nucleotidase: HYN51_02360; 5'/3'-nucleotidase: HYN51_04830; 5'-deoxynucleotidase: HYN51_15385.
Deoxyuridine <=> Uracil. Deoxyuridine + Orthophosphate <=> Uracil + 2-Deoxy-D-ribose 1-phosphate (R02484, EC 2.4.2.2). Catalysed by pyrimidine-nucleoside phosphorylase: deoA.
dTMP => Thymidine. dTMP + H2O <=> Thymidine + Orthophosphate (R01569, EC 3.1.3.5, 3.1.3.89). Catalysed by 5'-nucleotidase: HYN51_02360; 5'/3'-nucleotidase: HYN51_04830; 5'-deoxynucleotidase: HYN51_15385.
dTMP => Thymine. dTMP + H2O <=> Thymine + 2-Deoxy-D-ribose 1-phosphate (R12956, EC 3.2.2.10). Catalysed by pyrimidine/purine-5'-nucleotide nucleosidase: HYN51_13515.
Thymidine <=> Thymine + 2-Deoxy-D-ribose 1-phosphate. Thymidine + Orthophosphate <=> Thymine + 2-Deoxy-D-ribose 1-phosphate (R01570, EC 2.4.2.2). Catalysed by pyrimidine-nucleoside phosphorylase: deoA; purine/pyrimidine-nucleoside phosphorylase: HYN51_01660.
dTTP => dTMP. dTTP + H2O <=> dTMP + Diphosphate (R11323, EC 3.6.1.9, 3.6.1.-). Catalysed by nucleoside triphosphate diphosphatase: HYN51_04920; nucleoside triphosphate pyrophosphatase: HYN51_07585.
UTP => UMP. UTP + H2O <=> UMP + Diphosphate (R00662, EC 3.6.1.9, 3.6.1.-). Catalysed by nucleoside triphosphate diphosphatase: HYN51_04920; nucleoside triphosphate pyrophosphatase: HYN51_07585; UTP pyrophosphatase: HYN51_01680.
UTP => dUTP. UTP + Formate <=> dUTP + CO2 + H2O (R11635, EC 1.1.98.6). Catalysed by ribonucleoside-triphosphate reductase (formate): HYN51_12410.
CTP => CMP. CTP + H2O <=> CMP + Diphosphate (R00515, EC 3.6.1.65, 3.6.1.9, 3.6.1.-). Catalysed by nucleoside triphosphate diphosphatase: HYN51_04920; nucleoside triphosphate pyrophosphatase: HYN51_07585; (d)CTP diphosphatase: HYN51_00160.
CMP => Cytosine. CMP + H2O <=> Cytosine + D-Ribose 5-phosphate (R00510, EC 3.2.2.10). Catalysed by pyrimidine/purine-5'-nucleotide nucleosidase: HYN51_13515.
Cytosine => Uracil. Cytosine + H2O <=> Uracil + Ammonia (R00974, EC 3.5.4.1). Catalysed by cytosine/creatinine deaminase: HYN51_08300.
Cytosine <=> Cytidine. Cytidine + Orthophosphate <=> Cytosine + alpha-D-Ribose 1-phosphate (R02296, EC 2.4.2.2). Catalysed by pyrimidine-nucleoside phosphorylase: deoA; purine/pyrimidine-nucleoside phosphorylase: HYN51_01660.
CMP => Cytidine. CMP + H2O <=> Cytidine + Orthophosphate (R00511, EC 3.1.3.5). Catalysed by 5'-nucleotidase: HYN51_02360; 5'/3'-nucleotidase: HYN51_04830.
CMP <=> CDP. ATP + CMP <=> ADP + CDP (R00512, EC 2.7.4.25). Catalysed by CMP/dCMP kinase: HYN51_16050.
dCTP => dCMP. dCTP + H2O <=> dCMP + Diphosphate (R01668, EC 3.6.1.65). Catalysed by (d)CTP diphosphatase: HYN51_00160.
dCMP => dUMP. dCMP + H2O <=> dUMP + Ammonia (R01663, EC 3.5.4.12). Catalysed by dCMP deaminase: HYN51_07745.
dCMP => Deoxycytidine. dCMP + H2O <=> Deoxycytidine + Orthophosphate (R01664, EC 3.1.3.5, 3.1.3.89). Catalysed by 5'-nucleotidase: HYN51_02360; 5'/3'-nucleotidase: HYN51_04830; 5'-deoxynucleotidase: HYN51_15385.
dCMP <=> dCDP. ATP + dCMP <=> ADP + dCDP (R01665, EC 2.7.4.25). Catalysed by CMP/dCMP kinase: HYN51_16050.
2'-Deoxy-5-hydroxymethylcytidine-5'-diphosphate => 2'-Deoxy-5-hydroxymethylcytidine-5'-triphosphate. 2'-Deoxy-5-hydroxymethylcytidine-5'-diphosphate + ATP <=> 2'-Deoxy-5-hydroxymethylcytidine-5'-triphosphate + ADP (R00139, EC 2.7.4.6). Catalysed by nucleoside-diphosphate kinase: HYN51_13940.
Deoxycytidine => Deoxyuridine. Deoxycytidine + H2O <=> Deoxyuridine + Ammonia (R02485, EC 3.5.4.5). Catalysed by cytidine deaminase: HYN51_09370.
dCTP => dUTP. dCTP + H2O <=> dUTP + Ammonia (R02325, EC 3.5.4.13). Catalysed by dCTP deaminase: HYN51_15775.
Cytidine => Uridine. Cytidine + H2O <=> Uridine + Ammonia (R01878, EC 3.5.4.5). Catalysed by cytidine deaminase: HYN51_09370.
CTP => dCTP. CTP + Formate <=> dCTP + CO2 + H2O (R11636, EC 1.1.98.6). Catalysed by ribonucleoside-triphosphate reductase (formate): HYN51_12410.
5-Methylcytosine => Thymine. 5-Methylcytosine + H2O <=> Thymine + Ammonia (R01411, EC 3.5.4.1). Catalysed by cytosine/creatinine deaminase: HYN51_08300.
3'-UMP => Uridine. 3'-UMP + H2O <=> Uridine + Orthophosphate (R01877, EC 3.1.3.6). Catalysed by 5'/3'-nucleotidase: HYN51_04830.
3'-CMP => Cytidine. 3'-CMP + H2O <=> Cytidine + Orthophosphate (R02370, EC 3.1.3.6). Catalysed by 5'/3'-nucleotidase: HYN51_04830.

The pathway described above: Pyrimidine metabolism - Limnobaculum parvum
KEGG pathway lpv00240
Class: Metabolism > Nucleotide metabolism

## Modules complete in this genome
Pyrimidine ribonucleotide biosynthesis, UMP => UDP/UTP,CDP/CTP (M00052)
Deoxyribonucleotide biosynthesis, ADP/GDP/CDP/UDP => dATP/dGTP/dCTP/dUTP (M00053)
Pyrimidine deoxyribonucleotide biosynthesis, UDP => dTTP (M00938)
